Ergothioneine biosynthesis in Streptomyces griseoluteus

Class: Amino-acid biosynthesis. Proteins placed by automatic annotation (unreviewed entries).

Member: glutamate--cysteine ligase (EC 6.3.2.2). Genes: egtA (E5082_22400, A0A4Z1DBQ2)
  L-cysteine + L-glutamate + ATP = gamma-L-glutamyl-L-cysteine + ADP + phosphate + H(+) [RHEA:13285]
Member: L-histidine N(alpha)-methyltransferase (EC 2.1.1.44). Genes: egtD (E5082_22385, A0A4Z1DE84)
  L-histidine + 3 S-adenosyl-L-methionine = hercynine + 3 S-adenosyl-L-homocysteine + 3 H(+) [RHEA:38471]
Member: gamma-glutamyl hercynylcysteine S-oxide synthase (EC 1.14.99.50). Genes: egtB (E5082_22395, A0A4Z1DD09)
  gamma-L-glutamyl-L-cysteine + hercynine + O2 = gamma-L-glutamyl-hercynylcysteine S-oxide + H2O [RHEA:42672]
Member: gamma-glutamyl hercynylcysteine S-oxide hydrolase (EC 3.5.1.118). Genes: egtC (E5082_22390, A0A4Z1DDU9)
  gamma-L-glutamyl-hercynylcysteine S-oxide + H2O = S-(hercyn-2-yl)-L-cysteine S-oxide + L-glutamate [RHEA:42684]
